Target: Grk4
Organism: Mus musculus (translated from human by orthology)
Evidence: text mining, prediction, high-throughput screens or automatic expansion of pathway diagrams; not curated as such by hand
Identifier: O70291
Protein name: G protein-coupled receptor kinase 4

Text-mined or predicted regulation:
- Myc (Myc proto-oncogene protein) induces transcription of Grk4 [ENCODE-proximal, ExTRI, RegNetwork, TRED, DoRothEA confidence D; PMID 23509080]
- Transcription factors without a cited paper, each regulates transcription of Grk4: Brca1, Max, Six5, Zbtb33 [ENCODE-proximal]; Cbx2 [ReMap, DoRothEA confidence D]; Cebpa, E2f4, Egr1, Fos, Foxp1, Hnf4a, Mitf, Sox2, Stat1 [PAZAR, DoRothEA confidence D]; Ctcf, Ets1, Foxa1 [ENCODE-proximal, PAZAR, DoRothEA confidence D]; Tfap2c [JASPAR, PAZAR, DoRothEA confidence C]